Phytohormone action > signalling peptides > CRP (cysteine-rich-peptide) category > STIG1-peptide activity > STIG1/GRI-precursor polypeptide
Chara braunii, MapMan bin assignment (PLAZA 5.0)

Identifier: 11.10.2.2.1
Parent bin: Phytohormone action > signalling peptides > CRP (cysteine-rich-peptide) category > STIG1-peptide activity

Genes assigned to this bin (4):
CBR_g12687 CBR_g2981 CBR_g37368 CBR_g6561
